Molybdopterin biosynthesis in Galbibacter BG1

Genome GCF_013391805.1 (Bacteroidota); 8 of 12 orthologous groups present.

- MoaA, GTP 3',8-cyclase MoaA (COG2896; EC 4.1.99.22): HX109_RS04060 (WP_178949927.1, 327 aa)
  GTP + AH2 + S-adenosyl-L-methionine = (8S)-3',8-cyclo-7,8-dihydroguanosine 5'-triphosphate + 5'-deoxyadenosine + L-methionine + A + H(+)
- MoaC, Molybdenum cofactor biosynthesis enzyme MoaC (COG0315; EC 4.6.1.17): HX109_RS04055 (WP_178949926.1, 156 aa), HX109_RS13820 (WP_178952999.1, 295 aa)
  (8S)-3',8-cyclo-7,8-dihydroguanosine 5'-triphosphate = cyclic pyranopterin phosphate + diphosphate
- MoaE, Molybdopterin synthase catalytic subunit MoaE (COG0314; EC 2.8.1.12): HX109_RS13815 (WP_178952997.1, 145 aa)
  2 [molybdopterin-synthase sulfur-carrier protein]-C-terminal-Gly-aminoethanethioate + cyclic pyranopterin phosphate + H2O = molybdopterin + 2 [molybdopterin-synthase sulfur-carrier protein]-C-terminal Gly-Gly + 2 H(+)
- MoaD, Molybdopterin synthase sulfur carrier subunit MoaD (COG1977; EC 2.8.1.12): HX109_RS04065 (WP_178949928.1, 79 aa)
  2 [molybdopterin-synthase sulfur-carrier protein]-C-terminal-Gly-aminoethanethioate + cyclic pyranopterin phosphate + H2O = molybdopterin + 2 [molybdopterin-synthase sulfur-carrier protein]-C-terminal Gly-Gly + 2 H(+)
- MobA, Molybdopterin-guanine dinucleotide biosynthesis protein A (COG0746; EC 2.7.7.77): HX109_RS04050 (WP_178949925.1, 199 aa)
  Mo-molybdopterin + GTP + H(+) = Mo-molybdopterin guanine dinucleotide + diphosphate
- ThiF, Molybdopterin biosynthesis adenylyltransferase (COG0476; EC 2.7.7.80): HX109_RS04045 (WP_178949924.1, 357 aa)
  [molybdopterin-synthase sulfur-carrier protein]-C-terminal Gly-Gly + ATP + H(+) = [molybdopterin-synthase sulfur-carrier protein]-C-terminal Gly-Gly-AMP + diphosphate
- MoeA, Molybdopterin Mo-transferase (COG0303; EC 2.10.1.1): HX109_RS04035 (WP_178949922.1, 395 aa), HX109_RS13810 (WP_178952995.1, 390 aa)
  adenylyl-molybdopterin + molybdate = Mo-molybdopterin + AMP + H(+)
- MoaB, Molybdopterin adenylyltransferase MoaB/MogA (COG0521; EC 2.7.7.75): HX109_RS13820 (WP_178952999.1, 295 aa)
  molybdopterin + ATP + H(+) = adenylyl-molybdopterin + diphosphate
Not found in this genome: ModA (COG0725), ModB (COG4149), ModC (COG4148), MobB (COG1763)
